Organism: Ananas comosus
Source: MapMan bin assignment (PLAZA 5.0)

Component (1):
Aco007053

Component (2):
- Aco030323
- LOC109727760 (ABC transporter I family member 6, chloroplastic-like)

Component (1):
LOC109727629

MapMan bin: Coenzyme metabolism > iron-sulfur cluster assembly machinery > plastidial SUF system > assembly phase > SUF-BCD scaffold complex
Identifier: 7.11.1.1.1
Parent bin: Coenzyme metabolism > iron-sulfur cluster assembly machinery > plastidial SUF system > assembly phase
Child terms with annotated genes: Coenzyme metabolism > iron-sulfur cluster assembly machinery > plastidial SUF system > assembly phase > SUF-BCD scaffold complex > component SUF-B (1); Coenzyme metabolism > iron-sulfur cluster assembly machinery > plastidial SUF system > assembly phase > SUF-BCD scaffold complex > component SUF-C (2); Coenzyme metabolism > iron-sulfur cluster assembly machinery > plastidial SUF system > assembly phase > SUF-BCD scaffold complex > component SUF-D (1)
